# Lipid metabolism > lipid degradation > sphingolipid degradation

Organism: Setaria italica
Source: MapMan bin assignment (PLAZA 5.0)

Lipid metabolism > lipid degradation > sphingolipid degradation > glucosylceramidase (GCD) (4):
- Seita.2G119200
- Seita.6G011100
- Seita.8G081900
- Seita.9G224900

Lipid metabolism > lipid degradation > sphingolipid degradation > ceramidase activities (4):
- Seita.5G147700
- Seita.5G232400
- Seita.5G232500
- Seita.9G128600

Lipid metabolism > lipid degradation > sphingolipid degradation > sphingosine kinase (2):
- Seita.2G353200
- Seita.5G340800

Lipid metabolism > lipid degradation > sphingolipid degradation > sphingosine-1-phosphate lyase (1):
- Seita.5G066000

Identifier: 5.7.5
Parent bin: Lipid metabolism > lipid degradation
Child terms with annotated genes: Lipid metabolism > lipid degradation > sphingolipid degradation > glucosylceramidase (GCD) (4); Lipid metabolism > lipid degradation > sphingolipid degradation > ceramidase activities (4); Lipid metabolism > lipid degradation > sphingolipid degradation > sphingosine kinase (2); Lipid metabolism > lipid degradation > sphingolipid degradation > sphingosine-1-phosphate lyase (1)
